Organism: Streptomyces spinoverrucosus. Proteins placed by automatic annotation (unreviewed entries).

Member: tRNA (guanine(46)-N(7))-methyltransferase (EC 2.1.1.33). Genes: trmB (SSP24_59630, A0A4Y3VQ20)
  guanosine(46) in tRNA + S-adenosyl-L-methionine = N(7)-methylguanosine(46) in tRNA + S-adenosyl-L-homocysteine [RHEA:42708]

Pathway: N(7)-methylguanine-tRNA biosynthesis (trna modification) in Streptomyces spinoverrucosus.
